Organism: Pseudidiomarina taiwanensis. Proteins placed by automatic annotation (unreviewed entries).

Sub-pathway: glutathione from L-cysteine and L-glutamate
Step 1 of 2: glutamate--cysteine ligase (EC 6.3.2.2). Genes: gshA (CWI83_00510, A0A432ZMD0)
  L-cysteine + L-glutamate + ATP = gamma-L-glutamyl-L-cysteine + ADP + phosphate + H(+) [RHEA:13285]
Step 2 of 2: glutathione synthase (EC 6.3.2.3). Genes: gshB (CWI83_09470, A0A432ZCF5)
  gamma-L-glutamyl-L-cysteine + glycine + ATP = glutathione + ADP + phosphate + H(+) [RHEA:13557]

Pathway: glutathione biosynthesis (sulfur metabolism) in Pseudidiomarina taiwanensis.
